Glycerol degradation via glycerol kinase pathway in Allopusillimonas soli

Class: Polyol metabolism. Proteins placed by automatic annotation (unreviewed entries).

Sub-pathway: sn-glycerol 3-phosphate from glycerol
Step 1 of 1: glycerol kinase (EC 2.7.1.30). Genes: glpK (H0A68_01600, A0A853F629)
  glycerol + ATP = sn-glycerol 3-phosphate + ADP + H(+) [RHEA:21644]
